7-cyano-7-deazaguanine biosynthesis in Legionella maceachernii

Class: Purine metabolism. Proteins placed by automatic annotation (unreviewed entries).

Member: 6-carboxytetrahydropterin synthase (EC 4.1.2.50). Genes: Lmac_1481 (A0A0W0W1V9)
  7,8-dihydroneopterin 3'-triphosphate + H2O = 6-carboxy-5,6,7,8-tetrahydropterin + triphosphate + acetaldehyde + 2 H(+) [RHEA:27966]
Member: 7-carboxy-7-deazaguanine synthase (EC 4.3.99.3). Genes: queE (Lmac_1964, A0A0W0VZI3)
  6-carboxy-5,6,7,8-tetrahydropterin + H(+) = 7-carboxy-7-carbaguanine + NH4(+) [RHEA:27974]
Member: 7-cyano-7-deazaguanine synthase (EC 6.3.4.20). Genes: queC (Lmac_1514, A0A0W0W1U1)
  7-carboxy-7-carbaguanine + NH4(+) + 2 ATP = 7-cyano-7-carbaguanine + 2 AMP + 2 diphosphate + 2 H(+) [RHEA:27982]
